# Propanoate metabolism - Candidatus Gullanella endobia
KEGG pathway ged00640
Organism: Candidatus Gullanella endobia (Prokaryotes > Bacteria > Enterobacteria > Gullanella)
Projected from a reference pathway through KEGG orthologs, so not all of it need apply to this organism.
Class: Metabolism > Carbohydrate metabolism

## Reactions
  Propanoyl phosphate <=> Propanoyl-CoA. Propanoyl-CoA + Orthophosphate <=> Propanoyl phosphate + CoA (R00921, EC 2.3.1.8). Catalysed by phosphate acetyltransferase: pta (FVIR_GE00186).
  Enzyme N6-(dihydrolipoyl)lysine => Enzyme N6-(lipoyl)lysine. Enzyme N6-(dihydrolipoyl)lysine + NAD+ <=> Enzyme N6-(lipoyl)lysine + NADH + H+ (R07618, EC 1.8.1.4). Catalysed by dihydrolipoyl dehydrogenase: lpdA (FVIR_GE00481).
  Propanoate <=> Propanoyl phosphate. ATP + Propanoate <=> ADP + Propanoyl phosphate (R01353, EC 2.7.2.1). Catalysed by acetate kinase: ackA (FVIR_GE00185).
  Acetyl-CoA => Malonyl-CoA. ATP + Acetyl-CoA + HCO3- <=> ADP + Orthophosphate + Malonyl-CoA (R00742, EC 6.4.1.2). Catalysed by acetyl-CoA carboxylase, biotin carboxylase subunit: accC (FVIR_GE00286); acetyl-CoA carboxylase carboxyl transferase subunit alpha: accA (FVIR_GE00072); acetyl-CoA carboxylase carboxyl transferase subunit beta: accD (FVIR_GE00188); acetyl-CoA carboxylase biotin carboxyl carrier protein: accB (FVIR_GE00285).
  Succinate <=> Succinyl-CoA. ATP + Succinate + CoA <=> ADP + Orthophosphate + Succinyl-CoA (R00405, EC 6.2.1.5). Catalysed by succinyl-CoA synthetase alpha subunit: sucD (FVIR_GE00517); succinyl-CoA synthetase beta subunit: sucC (FVIR_GE00516).
